# Photosynthesis > calvin cycle > transketolase

Organism: Zoysia japonica ssp. nagirizaki
Source: MapMan bin assignment (PLAZA 5.0)

Genes assigned to this bin (3):
- Zjn_sc00200.1.g00110.1.am.mkhc
- Zjn_sc00032.1.g01940.1.sm.mkhc
- Zjn_sc00067.1.g02410.1.sm.mkhc

Identifier: 1.2.7
Parent bin: Photosynthesis > calvin cycle
